LPS O-antigen biosynthesis in Aequoribacter fuscus

Class: Bacterial outer membrane biogenesis. Proteins placed by automatic annotation (unreviewed entries).

Member: dTDP-4-dehydrorhamnose reductase (EC 1.1.1.133). Genes: IMCC3088_1528 (F3KYD3), IMCC3088_39 (F3L5A8)
  dTDP-beta-L-rhamnose + NADP(+) = dTDP-4-dehydro-beta-L-rhamnose + NADPH + H(+) [RHEA:21796]
